MapMan bin: Amino acid metabolism > amino acid degradation > methionine > methionine gamma-lyase
Species: Solanum lycopersicum
Database: MapMan bin assignment (MapMan store resource 539)
Identifier: 4.6.9.1
Parent bin: Amino acid metabolism > amino acid degradation > methionine

Genes assigned to this bin (2):
- LOC101263926 (methionine gamma-lyase)
- LOC101265352 (methionine gamma-lyase-like)
